AGORA2 Lactobacillus salivarius salivarius UCC118: Transport, extracellular
Organism: Lactobacillus salivarius salivarius UCC118
130 reactions and 89 genes.
Reactions are grouped by the subsystem they have in other AGORA2 strains.

reaction | equation | compartment | EC | gene rule | PMID
4ABZt2: 4-aminobenzoic acid transport via proton symport | 4-Aminobenzoate [extracellular] + proton [extracellular] → 4-Aminobenzoate [cytoplasm] + proton [cytoplasm] | several | - | - | -
ABUTt2r: Transport of 4-Aminobutyrate  via Proton Symport, Reversible | 4-Aminobutanoate [extracellular] + proton [extracellular] ⇌ 4-Aminobutanoate [cytoplasm] + proton [cytoplasm] | several | - | - | -
ACALDt: Acetaldehyde Reversible Transport | Acetaldehyde [extracellular] ⇌ Acetaldehyde [cytoplasm] | several | - | - | -
ACNAMabc: N-acetylneuraminic acid uptake via ABC transporter | N-acetylneuraminate [extracellular] + ATP [cytoplasm] + Water [cytoplasm] → N-acetylneuraminate [cytoplasm] + ADP [cytoplasm] + proton [cytoplasm] + hydrogenphosphate [cytoplasm] | several | - | - | -
ACtr: acetate transporter | Acetate [extracellular] ⇌ Acetate [cytoplasm] | several | - | - | -
AKGt2r: 2-oxoglutarate reversible transport via symport | 2-Oxoglutarate [extracellular] + proton [extracellular] ⇌ 2-Oxoglutarate [cytoplasm] + proton [cytoplasm] | several | - | 362948.14.peg.1400 | -
ALAASPabc: L-alanyl-L-aspartate transport via ABC system | L-alanyl-L-aspartate [extracellular] + ATP [cytoplasm] + Water [cytoplasm] → ADP [cytoplasm] + L-alanyl-L-aspartate [cytoplasm] + proton [cytoplasm] + hydrogenphosphate [cytoplasm] | several | - | (362948.14.peg.1790 and 362948.14.peg.1791 and 362948.14.peg.1792 and 362948.14.peg.1794) or 362948.14.peg.1814 or 362948.14.peg.2010 | -
ALAGLNabc: L-alanyl-L-glutamine transport via ABC system | L-alanyl-L-glutamine [extracellular] + ATP [cytoplasm] + Water [cytoplasm] → ADP [cytoplasm] + L-alanyl-L-glutamine [cytoplasm] + proton [cytoplasm] + hydrogenphosphate [cytoplasm] | several | - | (362948.14.peg.1790 and 362948.14.peg.1791 and 362948.14.peg.1792 and 362948.14.peg.1794) or 362948.14.peg.1814 or 362948.14.peg.2010 | -
ALAGLUabc: L-alanyl-L-glutamate transport via ABC system | L-alanyl-L-glutamate [extracellular] + ATP [cytoplasm] + Water [cytoplasm] → ADP [cytoplasm] + L-alanyl-L-glutamate [cytoplasm] + proton [cytoplasm] + hydrogenphosphate [cytoplasm] | several | - | (362948.14.peg.1790 and 362948.14.peg.1791 and 362948.14.peg.1792 and 362948.14.peg.1794) or 362948.14.peg.1814 or 362948.14.peg.2010 | -
ALAGLYabc: L-alanylglycine transport via ABC system | L-alanylglycine [extracellular] + ATP [cytoplasm] + Water [cytoplasm] → ADP [cytoplasm] + L-alanylglycine [cytoplasm] + proton [cytoplasm] + hydrogenphosphate [cytoplasm] | several | - | (362948.14.peg.1790 and 362948.14.peg.1791 and 362948.14.peg.1792 and 362948.14.peg.1794) or 362948.14.peg.1814 or 362948.14.peg.2010 | -
ALAHISabc: L-alanyl-L-histidine transport via ABC system | L-alanyl-L-histidine [extracellular] + ATP [cytoplasm] + Water [cytoplasm] → ADP [cytoplasm] + L-alanyl-L-histidine [cytoplasm] + proton [cytoplasm] + hydrogenphosphate [cytoplasm] | several | - | (362948.14.peg.1790 and 362948.14.peg.1791 and 362948.14.peg.1792 and 362948.14.peg.1794) or 362948.14.peg.1814 or 362948.14.peg.2010 | -
ALALEUabc: L-alanyl-L-leucine transport via ABC system | L-alanyl-L-leucine [extracellular] + ATP [cytoplasm] + Water [cytoplasm] → ADP [cytoplasm] + L-alanyl-L-leucine [cytoplasm] + proton [cytoplasm] + hydrogenphosphate [cytoplasm] | several | - | (362948.14.peg.1790 and 362948.14.peg.1791 and 362948.14.peg.1792 and 362948.14.peg.1794) or 362948.14.peg.1814 or 362948.14.peg.2010 | -
ALAPAT4te: Transport of Alanine via Pat4 | L-alanine [extracellular] ⇌ L-alanine [cytoplasm] | several | - | 362948.14.509.peg or 362948.14.519.peg | -
ALATHRabc: L-alanyl-L-threonine transport via ABC system | L-alanyl-L-threonine [extracellular] + ATP [cytoplasm] + Water [cytoplasm] → ADP [cytoplasm] + L-alanyl-L-threonine [cytoplasm] + proton [cytoplasm] + hydrogenphosphate [cytoplasm] | several | - | (362948.14.peg.1790 and 362948.14.peg.1791 and 362948.14.peg.1792 and 362948.14.peg.1794) or 362948.14.peg.1814 or 362948.14.peg.2010 | -
ARBTpts: arbutin transport via PEP:Pyr PTS | Arbutin [extracellular] + Phosphoenolpyruvate [cytoplasm] → Arbutin 6-phosphate [cytoplasm] + Pyruvate [cytoplasm] | several | - | 362948.14.peg.1842 and 362948.14.peg.467 and 362948.14.peg.468 | -
ARGabc: L-arginine transport via ABC system | L-arginine [extracellular] + ATP [cytoplasm] + Water [cytoplasm] → ADP [cytoplasm] + L-arginine [cytoplasm] + proton [cytoplasm] + hydrogenphosphate [cytoplasm] | several | 3.6.3.21 | 362948.14.1632_30.peg | -
ASNt2r: L-asparagine reversible transport via proton symport | L-asparagine [extracellular] + proton [extracellular] ⇌ L-asparagine [cytoplasm] + proton [cytoplasm] | several | - | - | -
ASPt2r: L-aspartate reversible transport via proton symport | L-aspartate [extracellular] + proton [extracellular] ⇌ L-aspartate [cytoplasm] + proton [cytoplasm] | several | - | - | -
BTNabc: Biotin transport via ABC system | ATP [cytoplasm] + Biotin [extracellular] + Water [cytoplasm] → ADP [cytoplasm] + Biotin [cytoplasm] + proton [cytoplasm] + hydrogenphosphate [cytoplasm] | several | - | 362948.14.150_16.peg | -
BZAMt2r: Benzamide transport via proton symport | Benzamide [extracellular] + proton [extracellular] ⇌ Benzamide [cytoplasm] + proton [cytoplasm] | several | - | - | -
BZte: beta-glucuronidase reaction product export Benzoate | benzoate [cytoplasm] → benzoate [extracellular] | several | - | - | -
CA2abc: calcium transport via ABC system | ATP [cytoplasm] + calcium(2+) [extracellular] + Water [cytoplasm] → ADP [cytoplasm] + calcium(2+) [cytoplasm] + proton [cytoplasm] + hydrogenphosphate [cytoplasm] | several | 3.6.3, 3.6.3.8 | - | -
CD2abc1: cadmium transport out via ABC system | ATP [cytoplasm] + Cadmium [cytoplasm] + Water [cytoplasm] → ADP [cytoplasm] + Cadmium [extracellular] + proton [cytoplasm] + hydrogenphosphate [cytoplasm] | several | 3.6.3.3, 3.6.3.46 | 362948.14.peg.1735 | -
CGLYabc: L-cysteinylglycine transport via ABC system | ATP [cytoplasm] + L-cysteinylglycine [extracellular] + Water [cytoplasm] → ADP [cytoplasm] + L-cysteinylglycine [cytoplasm] + proton [cytoplasm] + hydrogenphosphate [cytoplasm] | several | - | (362948.14.peg.1790 and 362948.14.peg.1791 and 362948.14.peg.1792 and 362948.14.peg.1794) or 362948.14.peg.1814 or 362948.14.peg.2010 | -
CO2t: CO2 Transporter via Diffusion | Carbon dioxide [extracellular] ⇌ Carbon dioxide [cytoplasm] | several | - | - | -
CYSt2r: L-cysteine reversible transport via proton symport | L-cysteine [extracellular] + proton [extracellular] ⇌ L-cysteine [cytoplasm] + proton [cytoplasm] | several | - | - | -
Coabc: Cobalt transport via ABC system | ATP [cytoplasm] + Co2+ [extracellular] + Water [cytoplasm] → ADP [cytoplasm] + Co2+ [cytoplasm] + proton [cytoplasm] + hydrogenphosphate [cytoplasm] | several | - | - | -
DALAt2r: D-Alanine Transport via Proton Symport | D-alanine [extracellular] + proton [extracellular] ⇌ D-alanine [cytoplasm] + proton [cytoplasm] | several | - | 362948.14.peg.509 or 362948.14.peg.509 or 362948.14.peg.519 or 362948.14.peg.519 | -
DSERt2r: d_Serine transport via proton symport | proton [extracellular] + D-serine [extracellular] ⇌ proton [cytoplasm] + D-serine [cytoplasm] | several | - | 362948.14.peg.509 or 362948.14.peg.519 | -
D_LACt2: D-Lactate Transport via Proton Symport | proton [extracellular] + D-lactate [extracellular] ⇌ proton [cytoplasm] + D-lactate [cytoplasm] | several | - | - | -
ETOHt2r: ethanol reversible transport via proton symport | Ethanol [extracellular] + proton [extracellular] ⇌ Ethanol [cytoplasm] + proton [cytoplasm] | several | - | - | -
FE2abc: iron (II) transport via ABC system | ATP [cytoplasm] + Fe2+ [extracellular] + Water [cytoplasm] → ADP [cytoplasm] + Fe2+ [cytoplasm] + proton [cytoplasm] + hydrogenphosphate [cytoplasm] | several | - | - | -
FE3abc: iron (III) transport via ABC system | ATP [cytoplasm] + Fe3+ [extracellular] + Water [cytoplasm] → ADP [cytoplasm] + Fe3+ [cytoplasm] + proton [cytoplasm] + hydrogenphosphate [cytoplasm] | several | 3.6.3.30 | - | -
FOLABCCte: Folate Transport by ABCa11 | ATP [cytoplasm] + Folate [cytoplasm] + Water [cytoplasm] → ADP [cytoplasm] + Folate [extracellular] + proton [cytoplasm] + hydrogenphosphate [cytoplasm] | several | - | 362948.14.1489_27.peg or 362948.14.1490_27.peg or 362948.14.1679_25.peg | -
FORt: formate transport via diffusion | Formate [extracellular] ⇌ Formate [cytoplasm] | several | - | - | -
FRUpts: D-fructose transport via PEP:Pyr PTS | D-Fructose [extracellular] + Phosphoenolpyruvate [cytoplasm] → D-Fructose 1-phosphate [cytoplasm] + Pyruvate [cytoplasm] | several | - | 362948.14.peg.242 and 362948.14.peg.467 and 362948.14.peg.468 | -
FRUt2r: D-fructose transport in via proton symport reversible | D-Fructose [extracellular] + proton [extracellular] ⇌ D-Fructose [cytoplasm] + proton [cytoplasm] | several | - | - | -
GALTpts: Galactitol transport via PEP:Pyr PTS | galactitol [extracellular] + Phosphoenolpyruvate [cytoplasm] → Galactitol 1-phosphate [cytoplasm] + Pyruvate [cytoplasm] | several | - | 362948.14.peg.467 and 362948.14.peg.468 and 362948.14.peg.801 | -
GALabc: D-galactose transport via ABC system | ATP [cytoplasm] + D-Galactose [extracellular] + Water [cytoplasm] → ADP [cytoplasm] + D-Galactose [cytoplasm] + proton [cytoplasm] + hydrogenphosphate [cytoplasm] | several | 3.6.3.17 | - | -
GALt1r: Galactose Transport (Uniport) | D-Galactose [extracellular] ⇌ D-Galactose [cytoplasm] | several | - | - | -
GLCabc: D-glucose transport via ABC system | ATP [cytoplasm] + D-glucose [extracellular] + Water [cytoplasm] → ADP [cytoplasm] + D-glucose [cytoplasm] + proton [cytoplasm] + hydrogenphosphate [cytoplasm] | several | 3.6.3.17 | - | -
GLUt2r: L-glutamate transport via proton symport, reversible | L-glutamate [extracellular] + proton [extracellular] ⇌ L-glutamate [cytoplasm] + proton [cytoplasm] | several | - | 362948.14.peg.1214 | -
GLYASNabc: Glycyl-L-asparagine transport via ABC system | ATP [cytoplasm] + Glycyl-L-asparagine [extracellular] + Water [cytoplasm] → ADP [cytoplasm] + Glycyl-L-asparagine [cytoplasm] + proton [cytoplasm] + hydrogenphosphate [cytoplasm] | several | - | (362948.14.peg.1790 and 362948.14.peg.1791 and 362948.14.peg.1792 and 362948.14.peg.1794) or 362948.14.peg.1814 or 362948.14.peg.2010 | -
GLYASPabc: Glycyl-L-aspartate transport via ABC system | ATP [cytoplasm] + Glycyl-L-aspartate [extracellular] + Water [cytoplasm] → ADP [cytoplasm] + Glycyl-L-aspartate [cytoplasm] + proton [cytoplasm] + hydrogenphosphate [cytoplasm] | several | - | (362948.14.peg.1790 and 362948.14.peg.1791 and 362948.14.peg.1792 and 362948.14.peg.1794) or 362948.14.peg.1814 or 362948.14.peg.2010 | -
GLYBabc: Glycine betaine transport via ABC system | ATP [cytoplasm] + glycine betaine [extracellular] + Water [cytoplasm] → ADP [cytoplasm] + glycine betaine [cytoplasm] + proton [cytoplasm] + hydrogenphosphate [cytoplasm] | several | - | 362948.14.peg.59 and 362948.14.peg.60 | -
GLYC3Pti: glycerol-3-phosphate transport in via proton symport irreversible | Glycerol 3-phosphate [extracellular] + proton [extracellular] → Glycerol 3-phosphate [cytoplasm] + proton [cytoplasm] | several | - | 362948.14.peg.122 | -
GLYCYSabc: Gly-Cys ABC transporter | ATP [cytoplasm] + Gly-Cys [extracellular] + Water [cytoplasm] → ADP [cytoplasm] + Gly-Cys [cytoplasm] + proton [cytoplasm] + hydrogenphosphate [cytoplasm] | several | - | (362948.14.peg.1790 and 362948.14.peg.1791 and 362948.14.peg.1792 and 362948.14.peg.1794) or 362948.14.peg.1814 or 362948.14.peg.2010 | -
GLYCt: Glycerol Transport via Channel | Glycerol [cytoplasm] ⇌ Glycerol [extracellular] | several | - | 362948.14.peg.1726 or 362948.14.peg.187 or 362948.14.peg.542 | -
GLYGLNabc: Glycyl-L-glutamine transport via ABC system | ATP [cytoplasm] + Glycyl-L-glutamine [extracellular] + Water [cytoplasm] → ADP [cytoplasm] + Glycyl-L-glutamine [cytoplasm] + proton [cytoplasm] + hydrogenphosphate [cytoplasm] | several | - | (362948.14.peg.1790 and 362948.14.peg.1791 and 362948.14.peg.1792 and 362948.14.peg.1794) or 362948.14.peg.1814 or 362948.14.peg.2010 | -
GLYGLUabc: Glycyl-L-glutamate transport via ABC system | ATP [cytoplasm] + Glycyl-L-glutamate [extracellular] + Water [cytoplasm] → ADP [cytoplasm] + Glycyl-L-glutamate [cytoplasm] + proton [cytoplasm] + hydrogenphosphate [cytoplasm] | several | - | (362948.14.peg.1790 and 362948.14.peg.1791 and 362948.14.peg.1792 and 362948.14.peg.1794) or 362948.14.peg.1814 or 362948.14.peg.2010 | -
GLYLEUPEPT1tc: Transport of Glycylleucine by the Apical Pept1 Amino Acid Transporters | Glycylleucine [extracellular] + proton [extracellular] → Glycylleucine [cytoplasm] + proton [cytoplasm] | several | - | (362948.14.peg.1790 and 362948.14.peg.1791 and 362948.14.peg.1792 and 362948.14.peg.1794) or 362948.14.peg.1814 or 362948.14.peg.2010 | -
GLYMETabc: Glycyl-L-methionine transport via ABC system | ATP [cytoplasm] + Glycyl-L-methionine [extracellular] + Water [cytoplasm] → ADP [cytoplasm] + Glycyl-L-methionine [cytoplasm] + proton [cytoplasm] + hydrogenphosphate [cytoplasm] | several | - | (362948.14.peg.1790 and 362948.14.peg.1791 and 362948.14.peg.1792 and 362948.14.peg.1794) or 362948.14.peg.1814 or 362948.14.peg.2010 | -
GLYPHEabc: Glycyl-L-phenylalanine transport via ABC system | ATP [cytoplasm] + Glycylphenylalanine [extracellular] + Water [cytoplasm] → ADP [cytoplasm] + Glycylphenylalanine [cytoplasm] + proton [cytoplasm] + hydrogenphosphate [cytoplasm] | several | - | (362948.14.peg.1790 and 362948.14.peg.1791 and 362948.14.peg.1792 and 362948.14.peg.1794) or 362948.14.peg.1814 or 362948.14.peg.2010 | -
GLYPROabc: Glycyl-L-proline transport via ABC system | ATP [cytoplasm] + Glycylproline [extracellular] + Water [cytoplasm] → ADP [cytoplasm] + Glycylproline [cytoplasm] + proton [cytoplasm] + hydrogenphosphate [cytoplasm] | several | - | (362948.14.peg.1790 and 362948.14.peg.1791 and 362948.14.peg.1792 and 362948.14.peg.1794) or 362948.14.peg.1814 or 362948.14.peg.2010 | -
GLYTYRabc: Glycyl-L-tyrosine transport via ABC system | ATP [cytoplasm] + Glycyl-L-tyrosine [extracellular] + Water [cytoplasm] → ADP [cytoplasm] + Glycyl-L-tyrosine [cytoplasm] + proton [cytoplasm] + hydrogenphosphate [cytoplasm] | several | - | (362948.14.peg.1790 and 362948.14.peg.1791 and 362948.14.peg.1792 and 362948.14.peg.1794) or 362948.14.peg.1814 or 362948.14.peg.2010 | -
GLYt2r: Glycine Reversible Transport via Proton Symport | Glycine [extracellular] + proton [extracellular] ⇌ Glycine [cytoplasm] + proton [cytoplasm] | several | - | 362948.14.509_7.peg or 362948.14.519_7.peg | -
H2Ot: H2O Transport via Diffusion | Water [extracellular] ⇌ Water [cytoplasm] | several | - | - | -
H2St: h2s transport (diffusion) | Hydrogen sulfide [extracellular] ⇌ Hydrogen sulfide [cytoplasm] | several | - | - | -
HG2abc: Mercury (Hg+2) ABC transporter | ATP [cytoplasm] + Water [cytoplasm] + Hg2+ [cytoplasm] → ADP [cytoplasm] + proton [cytoplasm] + Hg2+ [extracellular] + hydrogenphosphate [cytoplasm] | several | - | 362948.14.peg.1735 | -
HYXNt: Hypoxanthine Transport | Hypoxanthine [extracellular] ⇌ Hypoxanthine [cytoplasm] | several | - | 362948.14.peg.429 | -
ILEt2r: L-isoleucine reversible transport via proton symport | proton [extracellular] + L-isoleucine [extracellular] ⇌ proton [cytoplasm] + L-isoleucine [cytoplasm] | several | - | 362948.14.peg.1732 | -
ILEt4: Transport of L-Isoleucine  via Sodium Symport | L-isoleucine [extracellular] + Sodium [extracellular] → L-isoleucine [cytoplasm] + Sodium [cytoplasm] | several | - | 362948.14.1732_27.peg | -
LACTLt: Lactulose transport via proton symport | proton [extracellular] + Lactulose [extracellular] ⇌ proton [cytoplasm] + Lactulose [cytoplasm] | several | - | - | -
LCTSabc: lactose transport via ABC system (import) | ATP [cytoplasm] + Water [cytoplasm] + Lactose [extracellular] → ADP [cytoplasm] + proton [cytoplasm] + Lactose [cytoplasm] + hydrogenphosphate [cytoplasm] | several | - | - | -
LEUt2r: L-leucine reversible transport via proton symport | proton [extracellular] + L-leucine [extracellular] ⇌ proton [cytoplasm] + L-leucine [cytoplasm] | several | - | 362948.14.peg.1732 | -
LEUt4: Transport of L-Leucine via Sodium Symport | L-leucine [extracellular] + Sodium [extracellular] → L-leucine [cytoplasm] + Sodium [cytoplasm] | several | - | 362948.14.1732_27.peg | -
L_LACt2r: L-Lactate Reversible Transport via Proton Symport | proton [extracellular] + L-lactate [extracellular] ⇌ proton [cytoplasm] + L-lactate [cytoplasm] | several | - | - | -
MALNAt: na1[c]/malate symporter | L-malate [extracellular] + Sodium [extracellular] ⇌ L-malate [cytoplasm] + Sodium [cytoplasm] | several | - | 362948.14.peg.1400 | -
MALTabc: maltose transport via ABC system | ATP [cytoplasm] + Water [cytoplasm] + Maltose [extracellular] → ADP [cytoplasm] + proton [cytoplasm] + Maltose [cytoplasm] + hydrogenphosphate [cytoplasm] | several | 3.6.3.19 | - | -
MALt2: L malate transport in via proton symport | proton [extracellular] + L-malate [extracellular] → proton [cytoplasm] + L-malate [cytoplasm] | several | - | 362948.14.peg.1400 | -
MANTRabc: mannotriose transport via ABC transporter | ATP [cytoplasm] + Water [cytoplasm] + mannotriose (beta-1,4) [extracellular] → ADP [cytoplasm] + proton [cytoplasm] + mannotriose (beta-1,4) [cytoplasm] + hydrogenphosphate [cytoplasm] | several | - | - | -
MANpts: D-mannose transport via PEP:Pyr PTS | D-Mannose [extracellular] + Phosphoenolpyruvate [cytoplasm] → D-Mannose 6-phosphate [cytoplasm] + Pyruvate [cytoplasm] | several | - | (362948.14.peg.165 and 362948.14.peg.166 and 362948.14.peg.167 and 362948.14.peg.467 and 362948.14.peg.468) or (362948.14.peg.1808 and 362948.14.peg.467 and 362948.14.peg.468) or 362948.14.peg.2071 or (362948.14.peg.467 and 362948.14.peg.468 and 362948.14.peg.734 and 362948.14.peg.735 and 362948.14.peg.736) | -
MELIBabc: melibiose transport via ABC system (import) | ATP [cytoplasm] + Water [cytoplasm] + Melibiose [extracellular] → ADP [cytoplasm] + proton [cytoplasm] + Melibiose [cytoplasm] + hydrogenphosphate [cytoplasm] | several | - | - | -
METALAabc: L-methionyl-L-alanine transport via ABC system | ATP [cytoplasm] + Water [cytoplasm] + L-methionyl-L-alanine [extracellular] → ADP [cytoplasm] + proton [cytoplasm] + L-methionyl-L-alanine [cytoplasm] + hydrogenphosphate [cytoplasm] | several | - | (362948.14.peg.1790 and 362948.14.peg.1791 and 362948.14.peg.1792 and 362948.14.peg.1794) or 362948.14.peg.1814 or 362948.14.peg.2010 | -
METDabc: D-methionine transport via ABC system | ATP [cytoplasm] + Water [cytoplasm] + D-Methionine [extracellular] → ADP [cytoplasm] + proton [cytoplasm] + D-Methionine [cytoplasm] + hydrogenphosphate [cytoplasm] | several | - | (362948.14.peg.206 and 362948.14.peg.208) or (362948.14.peg.218 and 362948.14.peg.219) | -
METSOX1abc: L-methionine S-oxide transport via ABC system | ATP [cytoplasm] + Water [cytoplasm] + L-Methionine Sulfoxide [extracellular] → ADP [cytoplasm] + proton [cytoplasm] + L-Methionine Sulfoxide [cytoplasm] + hydrogenphosphate [cytoplasm] | several | - | (362948.14.peg.206 and 362948.14.peg.208) or (362948.14.peg.218 and 362948.14.peg.219) | -
METSOX2abc: L-methionine R-oxide transport via ABC system | ATP [cytoplasm] + Water [cytoplasm] + L-methionine-R-sulfoxide [extracellular] → ADP [cytoplasm] + proton [cytoplasm] + L-methionine-R-sulfoxide [cytoplasm] + hydrogenphosphate [cytoplasm] | several | - | (362948.14.peg.206 and 362948.14.peg.208) or (362948.14.peg.218 and 362948.14.peg.219) | -
METabc: L-methionine transport via ABC system | ATP [cytoplasm] + Water [cytoplasm] + L-methionine [extracellular] → ADP [cytoplasm] + proton [cytoplasm] + L-methionine [cytoplasm] + hydrogenphosphate [cytoplasm] | several | - | 362948.14.206_25.peg or 362948.14.207_23.peg or 362948.14.208_24.peg or 362948.14.216_23.peg or 362948.14.217_23.peg | -
MNLpts: mannitol transport via PEP:Pyr PTS | D-Mannitol [extracellular] + Phosphoenolpyruvate [cytoplasm] → D-Mannitol 1-phosphate [cytoplasm] + Pyruvate [cytoplasm] | several | - | 362948.14.peg.1714 and 362948.14.peg.1715 and 362948.14.peg.467 and 362948.14.peg.468 | -
MNt2: manganese transport in via proton symport | proton [extracellular] + Mn2+ [extracellular] → proton [cytoplasm] + Mn2+ [cytoplasm] | several | - | 362948.14.peg.979 | -
NACUP: Uptake of Nicotinic Acid | Nicotinate [extracellular] → Nicotinate [cytoplasm] | several | - | - | -
NAt3: sodium transport out via proton antiport | proton [extracellular] + Sodium [cytoplasm] → proton [cytoplasm] + Sodium [extracellular] | several | - | (362948.14.peg.1006 and 362948.14.peg.1624) or (362948.14.peg.1006 and 362948.14.peg.1725) or 362948.14.peg.1624 or 362948.14.peg.1725 | -
NH4tb: Transport of Ammonium ion | Ammonium [extracellular] ⇌ Ammonium [cytoplasm] | several | 3.2.1.18 | - | -
O2t: O2 Transport (Diffusion) | O2 [extracellular] ⇌ O2 [cytoplasm] | several | - | - | -
PBt: Lead (Pb+2) ABC transporter | ATP [cytoplasm] + Water [cytoplasm] + Lead [cytoplasm] → ADP [cytoplasm] + proton [cytoplasm] + Lead [extracellular] + hydrogenphosphate [cytoplasm] | several | - | 362948.14.peg.1735 | -
PHEt2r: L-phenylalanine reversible transport via proton symport | proton [extracellular] + L-phenylalanine [extracellular] ⇌ proton [cytoplasm] + L-phenylalanine [cytoplasm] | several | - | - | -
PIabc: phosphate transport via ABC system | ATP [cytoplasm] + Water [cytoplasm] + hydrogenphosphate [extracellular] → ADP [cytoplasm] + proton [cytoplasm] + 2 hydrogenphosphate [cytoplasm] | several | 3.6.3.27 | 362948.14.peg.479 and 362948.14.peg.480 and 362948.14.peg.481 and 362948.14.peg.482 and 362948.14.peg.483 | -
PNTOabc: Pantothenate transport via ECF transporter | ATP [cytoplasm] + Water [cytoplasm] + (R)-Pantothenate [extracellular] → ADP [cytoplasm] + proton [cytoplasm] + hydrogenphosphate [cytoplasm] + (R)-Pantothenate [cytoplasm] | several | - | 362948.14.1386.peg | -
PROabc: L-proline transport via ABC system | ATP [cytoplasm] + Water [cytoplasm] + L-proline [extracellular] → ADP [cytoplasm] + proton [cytoplasm] + hydrogenphosphate [cytoplasm] + L-proline [cytoplasm] | several | - | 362948.14.peg.59 and 362948.14.peg.60 | -
PTRCabc: Putrescine-ABC transport | ATP [cytoplasm] + Water [cytoplasm] + Putrescine [extracellular] → ADP [cytoplasm] + proton [cytoplasm] + hydrogenphosphate [cytoplasm] + Putrescine [cytoplasm] | several | 3.6.3.31 | 362948.14.peg.188 and 362948.14.peg.189 and 362948.14.peg.190 and 362948.14.peg.191 | -
PYDXNabc: Pyridoxine transport via ECF transporter | ATP [cytoplasm] + Water [cytoplasm] + Pyridoxine [extracellular] → ADP [cytoplasm] + proton [cytoplasm] + hydrogenphosphate [cytoplasm] + Pyridoxine [cytoplasm] | several | - | 362948.14.1765_18.peg | -
PYDXtr: Transport of Pyridoxal | Pyridoxal [extracellular] ⇌ Pyridoxal [cytoplasm] | several | - | - | -
RAFFabc: raffinose transport via ABC system (import) | ATP [cytoplasm] + Water [cytoplasm] + Raffinose [extracellular] → ADP [cytoplasm] + proton [cytoplasm] + hydrogenphosphate [cytoplasm] + Raffinose [cytoplasm] | several | - | - | -
RIBFLVt2r: riboflavin transport in via proton symport reversible | proton [extracellular] + Riboflavin [extracellular] ⇌ proton [cytoplasm] + Riboflavin [cytoplasm] | several | - | 362948.14.peg.1012 | -
RIBFLVt3: Riboflavin Transport (ATP Dependent) | ATP [cytoplasm] + Water [cytoplasm] + Riboflavin [extracellular] → ADP [cytoplasm] + proton [cytoplasm] + hydrogenphosphate [cytoplasm] + Riboflavin [cytoplasm] | several | - | 362948.14.1012.peg | -
SALCpts: salicin transport via PEP:Pyr PTS | Phosphoenolpyruvate [cytoplasm] + Salicin [extracellular] → Pyruvate [cytoplasm] + Salicin 6-phosphate [cytoplasm] | several | - | 362948.14.peg.1842 and 362948.14.peg.467 and 362948.14.peg.468 | -
SBTpts: D sorbitol transport via PEPPyr PTS | Phosphoenolpyruvate [cytoplasm] + D-glucitol [extracellular] → Pyruvate [cytoplasm] + D-Sorbitol 6-phosphate [cytoplasm] | several | - | 362948.14.peg.1217 and 362948.14.peg.2015 and 362948.14.peg.2016 and 362948.14.peg.2017 and 362948.14.peg.467 and 362948.14.peg.468 | -
SERt2r: L-serine reversible transport via proton symport | proton [extracellular] + L-serine [extracellular] ⇌ proton [cytoplasm] + L-serine [cytoplasm] | several | - | 362948.14.peg.509 or 362948.14.peg.519 | -
SO4t2: sulfate transport in via proton symport | proton [extracellular] + sulfate [extracellular] ⇌ proton [cytoplasm] + sulfate [cytoplasm] | several | - | - | -
SPMDabc: spermidine transport via ABC system | ATP [cytoplasm] + Water [cytoplasm] + Spermidine [extracellular] → ADP [cytoplasm] + proton [cytoplasm] + hydrogenphosphate [cytoplasm] + Spermidine [cytoplasm] | several | 3.6.3.31 | 362948.14.peg.188 and 362948.14.peg.189 and 362948.14.peg.190 and 362948.14.peg.191 | -
STYSabc: stachyose transport via ABC system (import) | ATP [cytoplasm] + Water [cytoplasm] + Stachyose [extracellular] → ADP [cytoplasm] + proton [cytoplasm] + hydrogenphosphate [cytoplasm] + Stachyose [cytoplasm] | several | - | - | -
SUCCt2r: succinate transport via proton symport | proton [extracellular] + Succinate [extracellular] ⇌ proton [cytoplasm] + Succinate [cytoplasm] | several | - | - | -
SUCpts: sucrose transport via PEP:Pyr PTS | Phosphoenolpyruvate [cytoplasm] + Sucrose [extracellular] → Pyruvate [cytoplasm] + Sucrose 6-phosphate [cytoplasm] | several | 2.7.1.69 | 362948.14.peg.142 and 362948.14.peg.467 and 362948.14.peg.468 | -
THMabc: thiamine transport via ABC system | ATP [cytoplasm] + Water [cytoplasm] + Thiamin [extracellular] → ADP [cytoplasm] + proton [cytoplasm] + hydrogenphosphate [cytoplasm] + Thiamin [cytoplasm] | several | - | 362948.14.1760.peg | -
THRt2r: L-threonine reversible transport via proton symport | proton [extracellular] + L-threonine [extracellular] ⇌ proton [cytoplasm] + L-threonine [cytoplasm] | several | - | - | -
TREpts: trehalose transport via PEP:Pyr PTS | Phosphoenolpyruvate [cytoplasm] + Trehalose [extracellular] → Pyruvate [cytoplasm] + alpha,alpha-Trehalose 6-phosphate [cytoplasm] | several | 2.7.1.69 | 362948.14.peg.1595 and 362948.14.peg.467 and 362948.14.peg.468 | -
TRPt2r: L-tryptophan reversible transport via proton symport | proton [extracellular] + L-tryptophan [extracellular] ⇌ proton [cytoplasm] + L-tryptophan [cytoplasm] | several | - | - | -
TYRt2r: L-tyrosine reversible transport via proton symport | proton [extracellular] + L-tyrosine [extracellular] ⇌ proton [cytoplasm] + L-tyrosine [cytoplasm] | several | - | - | -
URAt2: uracil transport in via proton symport | proton [extracellular] + uracil [extracellular] → proton [cytoplasm] + uracil [cytoplasm] | several | - | 362948.14.peg.902 | -
VALt2r: L-valine reversible transport via proton symport | proton [extracellular] + L-valine [extracellular] ⇌ proton [cytoplasm] + L-valine [cytoplasm] | several | - | 362948.14.peg.1732 | -
VALt4: L-Valine Transport in via Sodium Symport | Sodium [extracellular] + L-valine [extracellular] → Sodium [cytoplasm] + L-valine [cytoplasm] | several | - | 362948.14.1732_27.peg | -
XANt2r: xanthine transport in via proton symport | proton [extracellular] + Xanthine [extracellular] ⇌ proton [cytoplasm] + Xanthine [cytoplasm] | several | - | 362948.14.1383.peg | -
ZNabc: zinc transport via ABC system | ATP [cytoplasm] + Water [cytoplasm] + Zinc [extracellular] → ADP [cytoplasm] + proton [cytoplasm] + hydrogenphosphate [cytoplasm] + Zinc [cytoplasm] | several | 3.6.3.5 | 362948.14.peg.1680 and 362948.14.peg.1681 and 362948.14.peg.1682 and 362948.14.peg.47 | -
r1144: Major Facilitator (Mfs) Tcdb:2.A.18.6.3 | L-glutamate [extracellular] + Sodium [extracellular] → L-glutamate [cytoplasm] + Sodium [cytoplasm] | several | - | 362948.14.peg.1214 | -
r2137: Major Facilitator(MFS) TCDB:2.A.1.14.6 | Chloride [extracellular] ⇌ Chloride [cytoplasm] | several | - | 362948.14.peg.2011 | -
t7ACZP: 7-Aminoclonazepam transport, reversible, hypothetical reaction | 7-Aminoclonazepam [extracellular] ⇌ 7-Aminoclonazepam [cytoplasm] | several | - | - | -
tANZP: 7-Amino Nitrozepam transport, reversible, hypothetical reaction | 7-Amino Nitrozepam [extracellular] ⇌ 7-Amino Nitrozepam [cytoplasm] | several | - | - | -
tCAP: Chloramphenicol transport, reversible, hypothetical reaction | Chloramphenicol [extracellular] ⇌ Chloramphenicol [cytoplasm] | several | - | - | -
tCZP: Clonazepam transport, reversible, hypothetical reaction | Clonazepam [extracellular] ⇌ Clonazepam [cytoplasm] | several | - | - | -
tNCAP: Nitrosochloramphenicol transport, reversible, hypothetical reaction | Nitrosochloramphenicol [extracellular] ⇌ Nitrosochloramphenicol [cytoplasm] | several | - | - | -
tNZP: Nitrazepam transport, reversible, hypothetical reaction | Nitrazepam, Benzalin, Neozepam [extracellular] ⇌ Nitrazepam, Benzalin, Neozepam [cytoplasm] | several | - | - | -
tSUCBZ: Transport of O-Succinylbenzoate, hypothetical reaction | o-Succinylbenzoate [extracellular] ⇌ o-Succinylbenzoate [cytoplasm] | several | - | - | -
Cuabc: Copper transport via ABC system | ATP [cytoplasm] + Cu2+ [extracellular] + Water [cytoplasm] → ADP [cytoplasm] + Cu2+ [cytoplasm] + proton [cytoplasm] + hydrogenphosphate [cytoplasm] | several | 3.6.3.4 | 362948.14.peg.1735 or 362948.14.peg.1905 | -
Cut1: Copper export via ATPase | ATP [cytoplasm] + Cu2+ [cytoplasm] + Water [cytoplasm] → ADP [cytoplasm] + Cu2+ [extracellular] + proton [cytoplasm] + hydrogenphosphate [cytoplasm] | several | 3.6.3, 3.6.3.4 | 362948.14.peg.1735 or 362948.14.peg.1905 | -
HISCAT1: Transport of L-Histidine by Y+ Transporter | L-histidine [cytoplasm] ⇌ L-histidine [extracellular] | several | - | 362948.14.1795_16.peg | -
HISt2: L histidine transport in via proton symport | proton [extracellular] + L-histidine [extracellular] → proton [cytoplasm] + L-histidine [cytoplasm] | several | - | - | -
Kt1r: potassium transport via uniport reversible (facilitated diffusion) | potassium [extracellular] ⇌ potassium [cytoplasm] | several | - | - | -
Kt3: potassium proton antiporter irreversible | proton [extracellular] + potassium [cytoplasm] → proton [cytoplasm] + potassium [extracellular] | several | - | 362948.14.peg.144 and 362948.14.peg.145 | -
MG2abc: magnesium transport via ABC system | ATP [cytoplasm] + Water [cytoplasm] + magnesium [extracellular] → ADP [cytoplasm] + proton [cytoplasm] + magnesium [cytoplasm] + hydrogenphosphate [cytoplasm] | several | 3.6.3.2 | - | -
MGt5: magnesium transport in/out via permease (no H+) | magnesium [cytoplasm] ⇌ magnesium [extracellular] | several | - | 362948.14.peg.1377 | -

Genes: 362948.14.peg.1400, 362948.14.peg.1790, 362948.14.peg.1791, 362948.14.peg.1792, 362948.14.peg.1794, 362948.14.peg.1814, 362948.14.peg.2010, 362948.14.509.peg, 362948.14.519.peg, 362948.14.peg.1842, 362948.14.peg.467, 362948.14.peg.468, 362948.14.1632_30.peg, 362948.14.150_16.peg, 362948.14.peg.1735, 362948.14.peg.1905, 362948.14.peg.509, 362948.14.peg.519, 362948.14.1489_27.peg, 362948.14.1490_27.peg, 362948.14.1679_25.peg, 362948.14.peg.242, 362948.14.peg.801, 362948.14.peg.1214, 362948.14.peg.59, 362948.14.peg.60, 362948.14.peg.122, 362948.14.peg.1726, 362948.14.peg.187, 362948.14.peg.542, 362948.14.509_7.peg, 362948.14.519_7.peg, 362948.14.1795_16.peg, 362948.14.peg.429, 362948.14.peg.1732, 362948.14.1732_27.peg, 362948.14.peg.144, 362948.14.peg.145, 362948.14.peg.165, 362948.14.peg.166, 362948.14.peg.167, 362948.14.peg.1808, 362948.14.peg.2071, 362948.14.peg.734, 362948.14.peg.735, 362948.14.peg.736, 362948.14.peg.206, 362948.14.peg.208, 362948.14.peg.218, 362948.14.peg.219, 362948.14.206_25.peg, 362948.14.207_23.peg, 362948.14.208_24.peg, 362948.14.216_23.peg, 362948.14.217_23.peg, 362948.14.peg.1377, 362948.14.peg.1714, 362948.14.peg.1715, 362948.14.peg.979, 362948.14.peg.1006, 362948.14.peg.1624, 362948.14.peg.1725, 362948.14.peg.479, 362948.14.peg.480, 362948.14.peg.481, 362948.14.peg.482, 362948.14.peg.483, 362948.14.1386.peg, 362948.14.peg.188, 362948.14.peg.189, 362948.14.peg.190, 362948.14.peg.191, 362948.14.1765_18.peg, 362948.14.peg.1012, 362948.14.1012.peg, 362948.14.peg.1217, 362948.14.peg.2015, 362948.14.peg.2016, 362948.14.peg.2017, 362948.14.peg.142, 362948.14.1760.peg, 362948.14.peg.1595, 362948.14.peg.902, 362948.14.1383.peg, 362948.14.peg.1680, 362948.14.peg.1681, 362948.14.peg.1682, 362948.14.peg.47, 362948.14.peg.2011